4-aminobutanoate degradation in Cochlearius cochlearius

Class: Amino-acid degradation. Proteins placed by automatic annotation (unreviewed entries).

Member: succinate-semialdehyde dehydrogenase (NAD(+)) (EC 1.2.1.24); succinate-semialdehyde dehydrogenase [NAD(P)(+)] (EC 1.2.1.16). Genes: Aldh5a1 (COCCOC_R11818, A0A7K8Q0H4)
  succinate semialdehyde + NAD(+) + H2O = succinate + NADH + 2 H(+) [RHEA:13217]
